One subsystem of Gut microbiome atlas model msp_0335, a genome-scale metabolic model of unclassified Alistipes (metagenomic species pangenome msp_0335): 21 reactions.
The model file names no subsystems; reactions are grouped by the subsystem or pathway that their identifiers have in BiGG, VMH, KEGG or MetaCyc, so a group may be only a fragment of its pathway.

1. Hexosaminidase, EC 3.2.1.52
   H2O + Chitobiose -> 2 N-Acetyl-D-glucosamine  (cytosol)

2. N-Acyl-D-glucosamine 2-epimerase, EC 5.1.3.8
   N-Acetyl-D-glucosamine <-> N-Acetyl-D-mannosamine  (cytosol)

3. N-Acetylneuraminate pyruvate-lyase (pyruvate-phosphorylating), EC 2.5.1.56, 4.1.3.19
   H2O + Phosphoenolpyruvate + N-Acetyl-D-mannosamine -> Phosphate + H+ + Neu5Ac  (cytosol)

4. CTP:N-acylneuraminate cytidylyltransferase, EC 2.7.7.43
   CTP + Neu5Ac -> PPi + CMP-N-acetylneuraminate  (cytosol)

5. ATP:N-acyl-D-mannosamine 6-phosphotransferase, EC 2.7.1.60
   ATP + N-Acetyl-D-mannosamine -> ADP + N-Acetylmannosamine 6-phosphate  (cytosol)

6. N-Acetylneuraminate 9-phosphate pyruvate-lyase, EC 2.5.1.56, 2.5.1.57
   H2O + Phosphoenolpyruvate + N-Acetylmannosamine 6-phosphate -> Phosphate + H+ + N-Acetylneuraminate 9-phosphate  (cytosol)

7. ATP:D-glucosamine phosphotransferase, EC 2.7.1.1, 2.7.1.8
   ATP + GLUM -> ADP + D-Glucosamine phosphate  (cytosol)

8. D-Glucosamine-6-phosphate ketol-isomerase(deaminating), EC 3.5.99.6
   H2O + D-Glucosamine phosphate <-> NH3 + D-fructose-6-phosphate  (cytosol)

9. D-Glucosamine 1-phosphate 1,6-phosphomutase, EC 5.4.2.10, 5.4.2.2
   D-Glucosamine1-phosphate <-> D-Glucosamine phosphate  (cytosol)

10. CTP:N-acylneuraminate cytidylyltransferase, EC 2.7.7.43
   CTP + NeuNGc -> PPi + CMP-NeuNGc  (cytosol)

11. Acetyl-CoA:D-glucosamine-1-phosphate N-acetyltransferase, EC 2.3.1.157, 2.3.1.4
   Acetyl-CoA + D-Glucosamine1-phosphate -> CoA + H+ + N-Acetyl-D-glucosamine1-phosphate  (cytosol)

12. UTP:N-acetyl-alpha-D-glucosamine-1-phosphate uridylyltransferase, EC 2.7.7.23
   UTP + N-Acetyl-D-glucosamine1-phosphate <-> PPi + UDP-N-acetylglucosamine  (cytosol)

13. UDP-N-acetyl-D-glucosamine 2-epimerase, EC 5.1.3.14
   H2O + UDP-N-acetylglucosamine -> UDP + N-Acetyl-D-mannosamine  (cytosol)

14. UDP-N-acetyl-D-glucosamine 2-epimerase, EC 5.1.3.14
   UDP-N-acetylglucosamine <-> UDP-N-acetyl-D-mannosamine  (cytosol)

15. rxn01953, EC 3.1.4.-, 5.1.3.14
   H2O + UDP-N-acetyl-D-mannosamine -> UDP + N-Acetyl-D-mannosamine  (cytosol)

16. Phosphoenolpyruvate:UDP-N-acetyl-D-glucosamine, EC 2.5.1.7
   UDP-N-acetylglucosamine + Phosphoenolpyruvate <-> Phosphate + H+ + UDP-N-acetylglucosamine enolpyruvate  (cytosol)

17. UDP-N-acetylmuramate:NADP+ oxidoreductase, EC 1.1.1.158
   NADH + H+ + UDP-N-acetylglucosamine enolpyruvate -> NAD + UDP-MurNAc  (cytosol)

18. UDP-N-acetylmuramate:NADP+ oxidoreductase, EC 1.1.1.158
   NADPH + H+ + UDP-N-acetylglucosamine enolpyruvate -> NADP + UDP-MurNAc  (cytosol)

19. rxn07476, EC 2.7.8.-
   Undecaprenylphosphate + UDP-L-Ara4FN <-> UDP + Undecaprenyl phosphate alpha-L-Ara4FN  (cytosol)

20. N-acetylmuramate 6-phosphate hydrolase, EC 4.2.1.126
   H2O + MurNAc 6-phosphate -> D-Lactate + N-Acetyl-D-glucosamine 6-phosphate  (cytosol)

21. N-Acetyl-D-glucosamine-6-phosphate amidohydrolase, EC 3.5.1.25
   H2O + N-Acetyl-D-glucosamine 6-phosphate -> Acetate + D-Glucosamine phosphate  (cytosol)

Subsystem: Amino sugar and nucleotide sugar metabolism